Pathway: Flavone and flavonol biosynthesis - Vitis vinifera (wine grape)
KEGG pathway vvi00944
Organism: Vitis vinifera (wine grape) (Eukaryotes > Plants > Eudicots > Grape family)
Projected from a reference pathway through KEGG orthologs, so not all of it need apply to this organism.
Class: Metabolism > Biosynthesis of other secondary metabolites

[Reactions]
  Apigenin 7-O-beta-D-glucoside => Apigenin 7-O-neohesperidoside. Apigenin 7-O-beta-D-glucoside + UDP-L-rhamnose <=> Apigenin 7-O-neohesperidoside + UDP (R06826, EC 2.4.1.236). Catalysed by flavanone 7-O-glucoside 2''-O-beta-L-rhamnosyltransferase: 100244875.
  Apigenin => Luteolin. Apigenin + [Reduced NADPH---hemoprotein reductase] + Oxygen <=> Luteolin + [Oxidized NADPH---hemoprotein reductase] + H2O (R06537, EC 1.14.14.81, 1.14.14.82). Catalysed by flavonoid 3'-monooxygenase: F3'H (100232999), 100263810; flavonoid 3',5'-hydroxylase: F3'5'H (100232896), 100242945, 100243414, 100246462, 100247021, 100248071, 100251607, 100256733, F3'5'H (100261319), 100266025, 100267840, 100852531, 104877273, 132253903, 132253951, 132253954.
  Luteolin 7-O-beta-D-glucoside => Scolymoside. Luteolin 7-O-beta-D-glucoside + UDP-L-rhamnose <=> Scolymoside + UDP (R06829, EC 2.4.1.236). Catalysed by flavanone 7-O-glucoside 2''-O-beta-L-rhamnosyltransferase: 100244875.
  Kaempferol => Quercetin. Kaempferol + [Reduced NADPH---hemoprotein reductase] + Oxygen <=> Quercetin + [Oxidized NADPH---hemoprotein reductase] + H2O (R06538, EC 1.14.14.81, 1.14.14.82). Catalysed by flavonoid 3'-monooxygenase: F3'H, 100263810; flavonoid 3',5'-hydroxylase: F3'5'H, 100242945, 100243414, 100246462, 100247021, 100248071, 100251607, 100256733, 100266025, 100267840, 100852531, 104877273, 132253903, 132253951, 132253954.
  Quercetin => Myricetin. Quercetin + [Reduced NADPH---hemoprotein reductase] + Oxygen <=> Myricetin + [Oxidized NADPH---hemoprotein reductase] + H2O (R10258, EC 1.14.14.81). Catalysed by flavonoid 3',5'-hydroxylase: F3'5'H, 100242945, 100243414, 100246462, 100247021, 100248071, 100251607, 100256733, 100266025, 100267840, 100852531, 104877273, 132253903, 132253951, 132253954.
  Myricetin => Laricitrin. Myricetin + S-Adenosyl-L-methionine <=> Laricitrin + S-Adenosyl-L-homocysteine (R06815, EC 2.1.1.267). Catalysed by flavonoid O-methyltransferase: FAOMT (100233134), 100245452, 100250567, 100250579.
  Laricitrin => Syringetin. Laricitrin + S-Adenosyl-L-methionine <=> Syringetin + S-Adenosyl-L-homocysteine (R06816, EC 2.1.1.267). Catalysed by flavonoid O-methyltransferase: FAOMT, 100245452, 100250567, 100250579.
